KBase model GCF_000828915.1: Fatty acid elongation
Organism: Serpentinimonas maccroryi
18 reactions and 15 genes.
The model file names no subsystems; reactions are grouped by the subsystem or pathway that their identifiers have in BiGG, VMH, KEGG or MetaCyc, so a group may be only a fragment of its pathway.

1. (S)-3-Hydroxyhexadecanoyl-CoA:NAD+ oxidoreductase (rxn03239_c0), EC 1.1.1.211, 1.1.1.35
   NAD + (S)-3-Hydroxyhexadecanoyl-CoA ⇌ NADH + H+ + 3-Oxopalmitoyl-CoA  (cytosol)
   Genes: SMCB_RS00935 and SMCB_RS05405 and SMCB_RS04765

2. myristoyl-CoA:acetylCoA C-myristoyltransferase (rxn02804_c0), EC 2.3.1.155, 2.3.1.16
   Acetyl-CoA + Myristoyl-CoA ⇌ CoA + 3-Oxopalmitoyl-CoA  (cytosol)
   Genes: SMCB_RS05400 and SMCB_RS07245 and SMCB_RS08750 and SMCB_RS03995 and SMCB_RS08005 and SMCB_RS00940 and SMCB_RS08855

3. Hexanoyl-CoA:acetyl-CoA C-acyltransferase (rxn03248_c0), EC 2.3.1.16
   Acetyl-CoA + Hexanoyl-CoA ⇌ CoA + 3-Oxooctanoyl-CoA  (cytosol)
   Genes: SMCB_RS05400 and SMCB_RS07245 and SMCB_RS08750 and SMCB_RS03995 and SMCB_RS08005 and SMCB_RS00940 and SMCB_RS08855

4. (S)-Hydroxyoctanoyl-CoA:NAD+ oxidoreductase (rxn03246_c0), EC 1.1.1.211, 1.1.1.35
   NAD + (S)-Hydroxyoctanoyl-CoA ⇌ NADH + H+ + 3-Oxooctanoyl-CoA  (cytosol)
   Genes: SMCB_RS00935 and SMCB_RS05405 and SMCB_RS04765

5. (S)-Hydroxydecanoyl-CoA hydro-lyase (rxn03245_c0), EC 4.2.1.17, 4.2.1.74
   (S)-Hydroxydecanoyl-CoA ⇌ H2O + (2E)-Decenoyl-CoA  (cytosol)
   Genes: SMCB_RS01015 and SMCB_RS05405 and SMCB_RS00935 and SMCB_RS03875 and SMCB_RS00950 and SMCB_RS03990

6. (S)-3-Hydroxydodecanoyl-CoA hydro-lyase (rxn02911_c0), EC 4.2.1.17, 4.2.1.74
   (S)-3-Hydroxydodecanoyl-CoA ⇌ H2O + (2E)-Dodecenoyl-CoA  (cytosol)
   Genes: SMCB_RS01015 and SMCB_RS05405 and SMCB_RS00935 and SMCB_RS03875 and SMCB_RS00950 and SMCB_RS03990

7. (S)-3-Hydroxytetradecanoyl-CoA:NAD+ oxidoreductase (rxn06777_c0), EC 1.1.1.211, 1.1.1.35
   NAD + (S)-3-Hydroxytetradecanoyl-CoA ⇌ NADH + H+ + 3-Oxotetradecanoyl-CoA  (cytosol)
   Genes: SMCB_RS00935 and SMCB_RS05405 and SMCB_RS04765

8. Lauroyl-CoA:acetyl-CoA C-acyltransferase (rxn06510_c0), EC 2.3.1.16
   Acetyl-CoA + Lauroyl-CoA ⇌ CoA + 3-Oxotetradecanoyl-CoA  (cytosol)
   Genes: SMCB_RS05400 and SMCB_RS07245 and SMCB_RS08750 and SMCB_RS03995 and SMCB_RS08005 and SMCB_RS00940 and SMCB_RS08855

9. (S)-3-Hydroxyhexadecanoyl-CoA hydro-lyase (rxn03240_c0), EC 4.2.1.17, 4.2.1.74
   (S)-3-Hydroxyhexadecanoyl-CoA ⇌ H2O + (2E)-Hexadecenoyl-CoA  (cytosol)
   Genes: SMCB_RS03990 and SMCB_RS01015 and SMCB_RS05405 and SMCB_RS00935 and SMCB_RS03875 and SMCB_RS00950

10. (S)-Hydroxydecanoyl-CoA:NAD+ oxidoreductase (rxn03244_c0), EC 1.1.1.211, 1.1.1.35
   NAD + (S)-Hydroxydecanoyl-CoA ⇌ NADH + H+ + 3-Oxodecanoyl-CoA  (cytosol)
   Genes: SMCB_RS00935 and SMCB_RS05405 and SMCB_RS04765

11. Octanoyl-CoA:acetyl-CoA C-acyltransferase (rxn02680_c0), EC 2.3.1.16
   Acetyl-CoA + Octanoyl-CoA ⇌ CoA + 3-Oxodecanoyl-CoA  (cytosol)
   Genes: SMCB_RS05400 and SMCB_RS07245 and SMCB_RS08750 and SMCB_RS03995 and SMCB_RS08005 and SMCB_RS00940 and SMCB_RS08855

12. (S)-Hydroxyoctanoyl-CoA hydro-lyase (rxn03247_c0), EC 4.2.1.17, 4.2.1.74
   (S)-Hydroxyoctanoyl-CoA ⇌ H2O + (2E)-Octenoyl-CoA  (cytosol)
   Genes: SMCB_RS01015 and SMCB_RS05405 and SMCB_RS00935 and SMCB_RS03875 and SMCB_RS00950 and SMCB_RS03990

13. Decanoyl-CoA:acetyl-CoA C-acyltransferase (rxn03243_c0), EC 2.3.1.16
   Acetyl-CoA + Decanoyl-CoA ⇌ CoA + 3-Oxododecanoyl-CoA  (cytosol)
   Genes: SMCB_RS05400 and SMCB_RS07245 and SMCB_RS08750 and SMCB_RS03995 and SMCB_RS08005 and SMCB_RS00940 and SMCB_RS08855

14. (S)-3-Hydroxydodecanoyl-CoA:NAD+ oxidoreductase (rxn03242_c0), EC 1.1.1.211, 1.1.1.35
   NAD + (S)-3-Hydroxydodecanoyl-CoA ⇌ NADH + H+ + 3-Oxododecanoyl-CoA  (cytosol)
   Genes: SMCB_RS00935 and SMCB_RS05405 and SMCB_RS04765

15. (S)-Hydroxyhexanoyl-CoA:NAD+ oxidoreductase (rxn03249_c0), EC 1.1.1.211, 1.1.1.35
   NAD + (S)-Hydroxyhexanoyl-CoA ⇌ NADH + H+ + 3-Oxohexanoyl-CoA  (cytosol)
   Genes: SMCB_RS00935 and SMCB_RS05405 and SMCB_RS04765

16. butanoyl-CoA:acetyl-CoA C-butanoyltransferase (rxn00874_c0), EC 2.3.1.16, 2.3.1.9
   Acetyl-CoA + Butyryl-CoA ⇌ CoA + 3-Oxohexanoyl-CoA  (cytosol)
   Genes: (SMCB_RS05400 and SMCB_RS07245 and SMCB_RS08750 and SMCB_RS03995 and SMCB_RS08005 and SMCB_RS00940 and SMCB_RS08855) or (SMCB_RS05400 and SMCB_RS07245 and SMCB_RS08750 and SMCB_RS03995 and SMCB_RS08005 and SMCB_RS03790 and SMCB_RS00940)

17. (S)-3-Hydroxytetradecanoyl-CoA hydro-lyase (rxn03241_c0), EC 4.2.1.17, 4.2.1.74
   (S)-3-Hydroxytetradecanoyl-CoA ⇌ H2O + (2E)-Tetradecenoyl-CoA  (cytosol)
   Genes: SMCB_RS03990 and SMCB_RS01015 and SMCB_RS05405 and SMCB_RS00935 and SMCB_RS03875 and SMCB_RS00950

18. (S)-Hydroxyhexanoyl-CoA hydro-lyase (rxn03250_c0), EC 4.2.1.-, 4.2.1.17, 4.2.1.74
   (S)-Hydroxyhexanoyl-CoA → H2O + (2E)-Hexenoyl-CoA  (cytosol)

Genes: SMCB_RS00935, SMCB_RS05405, SMCB_RS04765, SMCB_RS05400, SMCB_RS07245, SMCB_RS08750, SMCB_RS03995, SMCB_RS08005, SMCB_RS00940, SMCB_RS08855, SMCB_RS01015, SMCB_RS03875, SMCB_RS00950, SMCB_RS03990, SMCB_RS03790